Benzoate degradation - Cryobacterium arcticum
KEGG pathway cart00362
Organism: Cryobacterium arcticum (Prokaryotes > Bacteria > Actinomycetota > Cryobacterium)
Projected from a reference pathway through KEGG orthologs, so not all of it need apply to this organism.
Class: Metabolism > Xenobiotics biodegradation and metabolism

Reactions:
* 2-Oxo-2,3-dihydrofuran-5-acetate => 3-Oxoadipate. 2-Oxo-2,3-dihydrofuran-5-acetate + H2O <=> 3-Oxoadipate (R02991, EC 3.1.1.24). Catalysed by 3-oxoadipate enol-lactonase: PA27867_3320.
* Cyclohexane-1-carboxylate => trans-4-Hydroxycyclohexanecarboxylate. Cyclohexane-1-carboxylate + 2 Reduced ferredoxin + Oxygen + 2 H+ <=> trans-4-Hydroxycyclohexanecarboxylate + 2 Oxidized ferredoxin + H2O (R13327, EC 1.14.15.40). Catalysed by 3-phenylpropionate/trans-cinnamate dioxygenase ferredoxin reductase component: PA27867_2785.
* Catechol => 2-Hydroxymuconate semialdehyde. Catechol + Oxygen <=> 2-Hydroxymuconate semialdehyde (R00816, EC 1.13.11.2). Catalysed by catechol 2,3-dioxygenase: PA27867_3221, PA27867_3465.
* 3-Oxoadipyl-CoA => Succinyl-CoA + Acetyl-CoA. Succinyl-CoA + Acetyl-CoA <=> CoA + 3-Oxoadipyl-CoA (R00829, EC 2.3.1.16). Catalysed by acetyl-CoA acyltransferase: PA27867_0539, PA27867_1908.
* 2-Carboxy-2,5-dihydro-5-oxofuran-2-acetate <=> 2-Oxo-2,3-dihydrofuran-5-acetate. 2-Carboxy-2,5-dihydro-5-oxofuran-2-acetate <=> 2-Oxo-2,3-dihydrofuran-5-acetate + CO2 (R03470, EC 4.1.1.44). Catalysed by 4-carboxymuconolactone decarboxylase: PA27867_1487.
* 3-Oxopimeloyl-CoA => Glutaryl-CoA. 3-Oxopimeloyl-CoA + CoA <=> Glutaryl-CoA + Acetyl-CoA (R05586, EC 2.3.1.16). Catalysed by acetyl-CoA acyltransferase: PA27867_0539, PA27867_1908.
* Glutaryl-CoA => Crotonoyl-CoA. Glutaryl-CoA + Electron-transferring flavoprotein <=> Crotonoyl-CoA + Reduced electron-transferring flavoprotein + CO2 (R02488, EC 1.3.8.6). Catalysed by glutaryl-CoA dehydrogenase: PA27867_0644.
* Acetoacetyl-CoA => Acetyl-CoA. 2 Acetyl-CoA <=> CoA + Acetoacetyl-CoA (R00238, EC 2.3.1.16, 2.3.1.9). Catalysed by acetyl-CoA C-acetyltransferase: PA27867_0040, PA27867_1969; acetyl-CoA acyltransferase: PA27867_0539, PA27867_1908.
* 3-Sulfocatechol => 2-Hydroxymuconate. 3-Sulfocatechol + Oxygen + H2O <=> 2-Hydroxymuconate + Sulfite (R07795, EC 1.13.11.2). Catalysed by catechol 2,3-dioxygenase: PA27867_3221, PA27867_3465.
